A KEGG organism pathway
Organism: Nocardiopsis flavescens (Prokaryotes > Bacteria > Actinomycetota > Nocardiopsis)
Projected from a reference pathway through KEGG orthologs, so not all of it need apply to this organism.
Only part of this genome's gene assignments is listed here.

Genes:
  secD (HUT17_04310): SecD/SecF fusion protein [K12257]

This pathway is Bacterial secretion system - Nocardiopsis flavescens.
KEGG pathway nfe03070
Class: Environmental Information Processing > Membrane transport

Gram-negative bacteria secrete a wide range of proteins whose functions include biogenesis of organelles, such as pilli and flagella, nutrient acquisition, virulence, and efflux of drugs and other toxins. Six distinct secretion systems have been shown to mediate protein export through the inner and outer membranes of Gram-negative bacteria. These pathways are highly conserved throughout the Gram-negative bacterial species. In Gram-positive bacteria, secreted proteins are commonly translocated across the single membrane by the Sec pathway or the two-arginine (Tat) pathway.
